MapMan bin: Protein modification > phosphorylation > protein tyrosine phosphatase (PTP) superfamily
Species: Fragaria vesca
Database: MapMan bin assignment (PLAZA 5.0)
Identifier: 18.4.24
Parent bin: Protein modification > phosphorylation
Child terms with annotated genes: Protein modification > phosphorylation > protein tyrosine phosphatase (PTP) superfamily > classical PTP phosphatase (2); Protein modification > phosphorylation > protein tyrosine phosphatase (PTP) superfamily > PTP phosphatase (LMW) (1); Protein modification > phosphorylation > protein tyrosine phosphatase (PTP) superfamily > PTP phosphatase (SSU72) (1); Protein modification > phosphorylation > protein tyrosine phosphatase (PTP) superfamily > atypical PTP phosphatase (PFA-DSP) (3)

Protein modification > phosphorylation > protein tyrosine phosphatase (PTP) superfamily > classical PTP phosphatase (2):
FvH4_2g12360, FvH4_5g14850

Protein modification > phosphorylation > protein tyrosine phosphatase (PTP) superfamily > PTP phosphatase (LMW) (1):
FvH4_3g24360

Protein modification > phosphorylation > protein tyrosine phosphatase (PTP) superfamily > PTP phosphatase (SSU72) (1):
FvH4_5g17750

Protein modification > phosphorylation > protein tyrosine phosphatase (PTP) superfamily > atypical PTP phosphatase (PFA-DSP) (3):
- FvH4_6g00520
- FvH4_4g32730
- FvH4_6g42080
